Organism: Gloeobacter kilaueensis JS1. Proteins placed by automatic annotation (unreviewed entries).

Member: apolipoprotein N-acyltransferase (EC 2.3.1.269). Genes: lnt (GKIL_4328, U5QSD5)
  N-terminal S-1,2-diacyl-sn-glyceryl-L-cysteinyl-[lipoprotein] + a glycerophospholipid = N-acyl-S-1,2-diacyl-sn-glyceryl-L-cysteinyl-[lipoprotein] + a 2-acyl-sn-glycero-3-phospholipid + H(+) [RHEA:48228]

Pathway: lipoprotein biosynthesis (N-acyl transfer) (protein modification) in Gloeobacter kilaueensis JS1.
